# Styrene degradation - Salinivibrio kushneri
KEGG pathway sks00643
Organism: Salinivibrio kushneri (Prokaryotes > Bacteria > other Gammaproteobacteria > Salinivibrio)
Genes are placed on KEGG's reference pathway by orthology. The organism may not use every step.
Class: Metabolism > Xenobiotics biodegradation and metabolism

Reactions:
- Homogentisate => 4-Maleylacetoacetate. Homogentisate + Oxygen <=> 4-Maleylacetoacetate (R02519, EC 1.13.11.5). Catalysed by homogentisate 1,2-dioxygenase: FCN78_12010.
- 4-Fumarylacetoacetate => Fumarate + Acetoacetate. Acetoacetate + Fumarate <=> 4-Fumarylacetoacetate + H2O (R01364, EC 3.7.1.2). Catalysed by fumarylacetoacetate (FAA) hydrolase: FCN78_12015.
- Acrylamide => Acrylic acid. Acrylic acid + Ammonia <=> Acrylamide + H2O (R05551, EC 3.5.1.4). Catalysed by amidase: FCN78_07090.
- 2-Phenylacetamide => Phenylacetic acid. 2-Phenylacetamide + H2O <=> Phenylacetic acid + Ammonia (R02540, EC 3.5.1.4). Catalysed by amidase: FCN78_07090.
